EMBL GEMs Virgibacillus soli PL205: Transport, Outer Membrane Porin
Organism: Virgibacillus soli PL205
68 reactions and 3 genes.
The model file names no subsystems; reactions are grouped by the subsystem or pathway that their identifiers have in BiGG, VMH, KEGG or MetaCyc, so a group may be only a fragment of its pathway.

1. 3 hydroxyphenylacetic acid transport via diffusion extracellular to periplasm (3hoxpactex)
   3 Hydroxyphenylacetic acid [extracellular space] <-> 3 Hydroxyphenylacetic acid [periplasm]
   Genes: WP_057983730.1

2. N-Acetyl-D-glucosamine transport via diffusion (extracellular to periplasm) (ACGAtex)
   N-Acetyl-D-glucosamine [extracellular space] <-> N-Acetyl-D-glucosamine [periplasm]

3. Acetate transport via diffusion (extracellular to periplasm) (ACtex)
   Acetate [extracellular space] <-> Acetate [periplasm]
   Genes: WP_057987480.1

4. Agmatine transport via diffusion (extracellular to periplasm) (AGMtex)
   Agmatine [extracellular space] <-> Agmatine [periplasm]

5. L-arabinose transport via diffusion (extracellular to periplasm) (ARBtex)
   L-Arabinose [extracellular space] <-> L-Arabinose [periplasm]

6. L-arginine transport via diffusion (extracellular to periplasm) (ARGtex)
   L-Arginine [extracellular space] <-> L-Arginine [periplasm]

7. L-aspartate transport via diffusion (extracellular to periplasm) (ASPtex)
   L-Aspartate [extracellular space] <-> L-Aspartate [periplasm]

8. Butanesulfonate transport via diffusion (extracellular to periplasm) (BUTSO3tex)
   Butanesulfonate [extracellular space] <-> Butanesulfonate [periplasm]
   Genes: WP_057987480.1

9. Butyrate transport via diffusion (extracellular to periplasm) (BUTtex)
   Butyrate (n-C4:0) [extracellular space] <-> Butyrate (n-C4:0) [periplasm]
   Genes: WP_057987480.1

10. Calcium (Ca+2) transport via diffusion (extracellular to periplasm) (CA2tex), EC 3.6.3.8
   Calcium [extracellular space] <-> Calcium [periplasm]
   Genes: WP_057987480.1

11. Cadmium (Cd+2) transport via diffusion (extracellular to periplasm) (CD2tex)
   Cadmium [extracellular space] <-> Cadmium [periplasm]
   Genes: WP_057987480.1

12. L-Cysteinylglycine transport via diffusion (extracellular to periplasm) (CGLYtex)
   Cys-Gly [extracellular space] <-> Cys-Gly [periplasm]

13. Cellobiose transport transport via diffusion extracellular to periplasm (CLBtex)
   Cellobiose [extracellular space] <-> Cellobiose [periplasm]
   Genes: WP_057983730.1

14. Cellobiose transport via permease (CLBtpp)
   Cellobiose [periplasm] -> Cellobiose [cytosol]

15. Chloride (Cl-1) transport via diffusion (extracellular to periplasm) (CLtex)
   Chloride [extracellular space] <-> Chloride [periplasm]
   Genes: WP_057987480.1

16. CO2 transport via diffusion (extracellular to periplasm) (CO2tex)
   CO2 [extracellular space] <-> CO2 [periplasm]
   Genes: WP_057987480.1

17. Cobalt (Co+2) transport via diffusion (extracellular to periplasm) (COBALT2tex)
   Co2+ [extracellular space] <-> Co2+ [periplasm]
   Genes: WP_057987480.1

18. L-carnitine transport via diffusion (extracellular to periplasm) (CRNtex)
   L-Carnitine [extracellular space] <-> L-Carnitine [periplasm]

19. Copper (Cu+2) transport via diffusion (extracellular to periplasm) (CU2tex)
   Cu2+ [extracellular space] <-> Cu2+ [periplasm]
   Genes: WP_057987480.1

20. Copper (Cu+1) transport via diffusion (extracellular to periplasm) (CUtex)
   Cu+ [extracellular space] <-> Cu+ [periplasm]
   Genes: WP_057987480.1

21. D-arabinose transport via diffusion (extracellular to periplasm) (DARBtex)
   D Arabinose [extracellular space] <-> D Arabinose [periplasm]
   Genes: WP_057983730.1

22. Ethanol transport via diffusion (extracellular to periplasm) (ETOHtex)
   Ethanol [extracellular space] <-> Ethanol [periplasm]
   Genes: WP_057987480.1

23. Iron (II) transport via diffusion (extracellular to periplasm) (FE2tex)
   Fe2+ [extracellular space] <-> Fe2+ [periplasm]
   Genes: WP_057987480.1

24. Iron (III) transport via diffusion (extracellular to periplasm) (FE3tex)
   Fe3+ [extracellular space] <-> Fe3+ [periplasm]
   Genes: WP_057987480.1

25. Formate transport via diffusion (extracellular to periplasm) (FORtex)
   Formate [extracellular space] <-> Formate [periplasm]
   Genes: WP_057987480.1

26. L-galactonate transport via diffusion (extracellular to periplasm) (GALCTNLtex)
   L-Galactonate [extracellular space] <-> L-Galactonate [periplasm]

27. D-galactose transport via diffusion (extracellular to periplasm) (GALtex)
   D-Galactose [extracellular space] <-> D-Galactose [periplasm]

28. D-glucuronat transport via diffusion (extracellular to periplasm) (GLCURtex)
   D-Glucuronate [extracellular space] <-> D-Glucuronate [periplasm]
   Genes: WP_057987480.1

29. Glycine betaine transport via diffusion (extracellular to periplasm) (GLYBtex)
   Glycine betaine [extracellular space] <-> Glycine betaine [periplasm]

30. Glycerol transport via diffusion (extracellular to periplasm) (GLYCtex)
   Glycerol [extracellular space] <-> Glycerol [periplasm]
   Genes: WP_057987480.1

31. H2O transport via diffusion (extracellular to periplasm) (H2Otex)
   H2O [extracellular space] <-> H2O [periplasm]
   Genes: WP_057987480.1 or WP_057987891.1 (can also be spontaneous)

32. Hydrogen transport via diffusion (extracellular to periplasm) (H2tex)
   H2 [extracellular space] <-> H2 [periplasm]
   Genes: WP_057987480.1

33. Mercury (Hg+2) transport via diffusion (extracellular to periplasm) (HG2tex)
   Hg2+ [extracellular space] <-> Hg2+ [periplasm]

34. Proton transport via diffusion (extracellular to periplasm) (Htex)
   H+ [extracellular space] <-> H+ [periplasm]
   Genes: WP_057987480.1

35. Hypoxanthine transport via diffusion (extracellular to periplasm) (HYXNtex)
   Hypoxanthine [extracellular space] <-> Hypoxanthine [periplasm]
   Genes: WP_057987480.1

36. L-isoleucine transport via diffusion (extracellular to periplasm) (ILEtex)
   L-Isoleucine [extracellular space] <-> L-Isoleucine [periplasm]
   Genes: WP_057987480.1

37. Inositol transport via diffusion (extracellular to periplasm) (INSTtex)
   Myo-Inositol [extracellular space] <-> Myo-Inositol [periplasm]

38. Potassium transport via diffusion (extracellular to periplasm) (Ktex)
   Potassium [extracellular space] <-> Potassium [periplasm]
   Genes: WP_057987480.1

39. L-leucine transport via diffusion (extracellular to periplasm) (LEUtex)
   L-Leucine [extracellular space] <-> L-Leucine [periplasm]
   Genes: WP_057987480.1

40. L-lysine transport via diffusion (extracellular to periplasm) (LYStex)
   L-Lysine [extracellular space] <-> L-Lysine [periplasm]
   Genes: WP_057987480.1

41. Melibiose transport via diffusion (extracellular to periplasm) (MELIBtex)
   Melibiose [extracellular space] <-> Melibiose [periplasm]

42. Methanol transport via diffusion (extracellular to periplasm) (MEOHtex)
   Methanol [extracellular space] <-> Methanol [periplasm]
   Genes: WP_057987480.1

43. Magnesium (Mg+2) transport via diffusion (extracellular to periplasm) (MG2tex)
   Magnesium [extracellular space] <-> Magnesium [periplasm]
   Genes: WP_057987480.1

44. Mannitol transport via diffusion (extracellular to periplasm) (MNLtex)
   D-Mannitol [extracellular space] <-> D-Mannitol [periplasm]

45. Manganese (Mn+2) transport via diffusion (extracellular to periplasm) (MNtex)
   Mn2+ [extracellular space] <-> Mn2+ [periplasm]
   Genes: WP_057987480.1

46. Molybdate transport via diffusion (extracellular to periplasm) (MOBDtex)
   Molybdate [extracellular space] <-> Molybdate [periplasm]
   Genes: WP_057987480.1

47. Methanesulfonate transport via diffusion (extracellular to periplasm) (MSO3tex)
   Methanesulfonate [extracellular space] <-> Methanesulfonate [periplasm]
   Genes: WP_057987480.1

48. Sodium transport via diffusion (extracellular to periplasm) (NAtex)
   Sodium [extracellular space] <-> Sodium [periplasm]
   Genes: WP_057987480.1

49. Ammonia transport via diffusion (extracellular to periplasm) (NH4tex)
   Ammonium [extracellular space] <-> Ammonium [periplasm]
   Genes: WP_057987480.1 (can also be spontaneous)

50. Nickel transport via diffusion (extracellular to periplasm) (NI2tex)
   Nickel [extracellular space] <-> Nickel [periplasm]
   Genes: WP_057987480.1

51. Nitrite transport via diffusion (extracellular to periplasm) (NO2tex)
   Nitrite [extracellular space] <-> Nitrite [periplasm]
   Genes: WP_057987480.1

52. Nitrate transport via diffusion (extracellular to periplasm) (NO3tex)
   Nitrate [extracellular space] <-> Nitrate [periplasm]
   Genes: WP_057987480.1

53. Phosphate transport via diffusion (extracellular to periplasm) (PItex)
   Phosphate [extracellular space] <-> Phosphate [periplasm]
   Genes: WP_057987480.1

54. Pantothenate transport via diffusion (extracellular to periplasm) (PNTOtex)
   (R)-Pantothenate [extracellular space] <-> (R)-Pantothenate [periplasm]

55. Propionate transport via diffusion (PPAtex)
   Propionate (n-C3:0) [extracellular space] <-> Propionate (n-C3:0) [periplasm]
   Genes: WP_057987480.1

56. 3-phenylpropionate transport via diffusion (extracellular to periplasm) (PPPNtex)
   Phenylpropanoate [extracellular space] <-> Phenylpropanoate [periplasm]

57. L-Prolinylglycine transport via diffusion (extracellular to periplasm) (PROGLYtex)
   L-Prolinylglycine [extracellular space] <-> L-Prolinylglycine [periplasm]

58. Pyruvate transport via diffusion (extracellular to periplasm) (PYRtex)
   Pyruvate [extracellular space] <-> Pyruvate [periplasm]
   Genes: WP_057987480.1

59. Raffinose transport transport via diffusion extracellular to periplasm (RAFFtex)
   Raffinose [extracellular space] <-> Raffinose [periplasm]
   Genes: WP_057983730.1

60. Sulfate transport via diffusion (extracellular to periplasm) (SO4tex)
   Sulfate [extracellular space] <-> Sulfate [periplasm]
   Genes: WP_057987480.1

61. Sucrose transport transport via diffusion (extracellular to periplasm) (SUCRtex)
   Sucrose [extracellular space] <-> Sucrose [periplasm]

62. Taurine transport via diffusion (extracellular to periplasm) (TAURtex)
   Taurine [extracellular space] <-> Taurine [periplasm]
   Genes: WP_057987480.1

63. Trehalose transport via diffusion (extracellular to periplasm) (TREtex)
   Trehalose [extracellular space] <-> Trehalose [periplasm]

64. Uracil transport via diffusion (extracellular to periplasm) (URAtex)
   Uracil [extracellular space] <-> Uracil [periplasm]

65. L-valine transport via diffusion (extracellular to periplasm) (VALtex)
   L-Valine [extracellular space] <-> L-Valine [periplasm]
   Genes: WP_057987480.1

66. D-xylose transport via diffusion (extracellular to periplasm) (XYLtex)
   D-Xylose [extracellular space] <-> D-Xylose [periplasm]

67. L-xylulose transport via diffusion (extracellular to periplasm) (XYLUtex)
   L-Xylulose [extracellular space] <-> L-Xylulose [periplasm]

68. Zinc (Zn+2) transport via diffusion (extracellular to periplasm) (Zn2tex)
   Zinc [extracellular space] <-> Zinc [periplasm]
   Genes: WP_057987480.1